Bacterial secretion system - Vibrio sinaloensis
KEGG pathway vsi03070
Organism: Vibrio sinaloensis (Prokaryotes > Bacteria > other Gammaproteobacteria > Vibrio)
Projected from a reference pathway through KEGG orthologs, so not all of it need apply to this organism.
Class: Environmental Information Processing > Membrane transport

Gram-negative bacteria secrete a wide range of proteins whose functions include biogenesis of organelles, such as pilli and flagella, nutrient acquisition, virulence, and efflux of drugs and other toxins. Six distinct secretion systems have been shown to mediate protein export through the inner and outer membranes of Gram-negative bacteria. These pathways are highly conserved throughout the Gram-negative bacterial species. In Gram-positive bacteria, secreted proteins are commonly translocated across the single membrane by the Sec pathway or the two-arginine (Tat) pathway.

[Genes]
* tolC (MTO69_02550): outer membrane channel protein TolC [K12340]
* gspD (MTO69_00355): type II secretion system secretin GspD [K02453]
* gspC (MTO69_00350): type II secretion system protein GspC [K02452]
* gspF (MTO69_00365): type II secretion system inner membrane protein GspF [K02455]
* gspG (MTO69_00370): type II secretion system major pseudopilin GspG [K02456]
* gspH (MTO69_00375): type II secretion system minor pseudopilin GspH [K02457]
* gspI (MTO69_00380): type II secretion system minor pseudopilin GspI [K02458]
* gspJ (MTO69_00385): type II secretion system minor pseudopilin GspJ [K02459]
* gspK (MTO69_00390): type II secretion system minor pseudopilin GspK [K02460]
* gspL (MTO69_00395): type II secretion system protein GspL [K02461]
* MTO69_00400: type II secretion system protein M [K02462]
* gspE (MTO69_00360): type II secretion system ATPase GspE [K02454; EC 7.4.2.8]
* secD (MTO69_10480): protein translocase subunit SecD [K03072]
* secD (MTO69_15115): protein translocase subunit SecD [K03072]
* secF (MTO69_10475): protein translocase subunit SecF [K03074]
* secF (MTO69_15110): protein translocase subunit SecF [K03074]
* secE (MTO69_01200): preprotein translocase subunit SecE [K03073]
* secG (MTO69_02465): preprotein translocase subunit SecG [K03075]
* secY (MTO69_12235): preprotein translocase subunit SecY [K03076]
* yajC (MTO69_10485): preprotein translocase subunit YajC [K03210]
* yidC (MTO69_13595): membrane protein insertase YidC [K03217]
* secA (MTO69_02745): preprotein translocase subunit SecA [K03070; EC 7.4.2.8]
* ftsY (MTO69_12810): signal recognition particle-docking protein FtsY [K03110]
* secB (MTO69_12545): protein-export chaperone SecB [K03071]
* ffh (MTO69_11505): signal recognition particle protein [K03106; EC 3.6.5.4]
* tatA (MTO69_13300): Sec-independent protein translocase subunit TatA [K03116]
* tatB (MTO69_13295): Sec-independent protein translocase protein TatB [K03117]
* tatC (MTO69_13290): twin-arginine translocase subunit TatC [K03118]
* vgrG (MTO69_05880): type VI secretion system tip protein VgrG [K11904]
* vgrG (MTO69_06040): type VI secretion system tip protein VgrG [K11904]
* vgrG (MTO69_17650): type VI secretion system tip protein VgrG [K11904]
* MTO69_17655: Hcp family type VI secretion system effector [K11903]
* tssJ (MTO69_08985): type VI secretion system lipoprotein TssJ [K11906]
* tssM (MTO69_08950): type VI secretion system membrane subunit TssM [K11891]
* icmH (MTO69_08975): type IVB secretion system protein IcmH/DotU [K11892]
* tssH (MTO69_08970): type VI secretion system ATPase TssH [K11907]

[Compounds on the reference map, across all species]
ATP
